# RNA biosynthesis > transcriptional regulation > B3  transcription factor superfamily > transcription factor (REM)

Organism: Chenopodium quinoa
Source: MapMan bin assignment (PLAZA 5.0)

Genes assigned to this bin (32):
- AUR62000527
- AUR62001941
- AUR62003315
- AUR62003318
- AUR62003865
- AUR62004797
- AUR62004798
- AUR62006874
- AUR62011071
- AUR62016267
- AUR62016268
- AUR62016620
- AUR62017063
- AUR62017823
- AUR62039041
- AUR62040652
- AUR62042175
- LOC110681923 (B3 domain-containing protein Os01g0234100-like)
- LOC110686333 (uncharacterized LOC110686333)
- LOC110686353 (uncharacterized LOC110686353)
- LOC110686417 (B3 domain-containing protein Os11g0197600-like)
- LOC110696563 (B3 domain-containing protein At5g42700-like)
- LOC110696774 (B3 domain-containing protein At5g42700-like)
- LOC110698308 (B3 domain-containing protein REM16-like)
- LOC110698549 (B3 domain-containing protein At3g06220-like)
- LOC110698586 (B3 domain-containing protein At3g19184-like)
- LOC110701524 (B3 domain-containing protein REM16-like)
- LOC110703186 (B3 domain-containing protein REM16-like)
- LOC110703348 (B3 domain-containing transcription factor VRN1-like)
- LOC110709073 (B3 domain-containing protein At5g42700-like)
- LOC110720666 (B3 domain-containing protein REM10-like)
- LOC110737994 (B3 domain-containing protein Os11g0197600-like)

Identifier: 15.5.5.2
Parent bin: RNA biosynthesis > transcriptional regulation > B3  transcription factor superfamily
